Organism: Halomonas elongata DSM 2581. Proteins placed by automatic annotation (unreviewed entries).

Sub-pathway: N(2)-acetyl-L-ornithine from L-glutamate
Step 1 of 4: amino-acid N-acetyltransferase (EC 2.3.1.1). Genes: argA (HELO_1617, E1V7F1)
  L-glutamate + acetyl-CoA = N-acetyl-L-glutamate + CoA + H(+) [RHEA:24292]
Step 1 of 4: amino-acid N-acetyltransferase (EC 2.3.1.1); glutamate N-acetyltransferase (EC 2.3.1.35). Genes: argJ (HELO_1972, E1V9M2)
  L-glutamate + acetyl-CoA = N-acetyl-L-glutamate + CoA + H(+) [RHEA:24292]
  N(2)-acetyl-L-ornithine + L-glutamate = N-acetyl-L-glutamate + L-ornithine [RHEA:15349]
Step 2 of 4: acetylglutamate kinase (EC 2.7.2.8). Genes: argB (HELO_3830, E1V942)
  N-acetyl-L-glutamate + ATP = N-acetyl-L-glutamyl 5-phosphate + ADP [RHEA:14629]
Step 3 of 4: N-acetyl-gamma-glutamyl-phosphate reductase (EC 1.2.1.38). Genes: argC (HELO_4460, E1VCH4)
  N-acetyl-L-glutamate 5-semialdehyde + phosphate + NADP(+) = N-acetyl-L-glutamyl 5-phosphate + NADPH + H(+) [RHEA:21588]
Step 4 of 4: acetylornithine transaminase (EC 2.6.1.11). Genes: aruC (HELO_1415, E1V6G9)
  N(2)-acetyl-L-ornithine + 2-oxoglutarate = N-acetyl-L-glutamate 5-semialdehyde + L-glutamate [RHEA:18049]

Sub-pathway: carbamoyl phosphate from bicarbonate
Step 1 of 1: carbamoyl-phosphate synthase (glutamine-hydrolyzing) (EC 6.3.5.5). Genes: carA (HELO_4149, E1VAT4)
  hydrogencarbonate + L-glutamine + 2 ATP + H2O = carbamoyl phosphate + L-glutamate + 2 ADP + phosphate + 2 H(+) [RHEA:18633]
  L-glutamine + H2O = L-glutamate + NH4(+) [RHEA:15889]
Step 1 of 1: carbamoyl-phosphate synthase (glutamine-hydrolyzing) (EC 6.3.5.5); carbamoyl-phosphate synthase (ammonia) (EC 6.3.4.16). Genes: carB (HELO_4148, E1VAT3)
  hydrogencarbonate + L-glutamine + 2 ATP + H2O = carbamoyl phosphate + L-glutamate + 2 ADP + phosphate + 2 H(+) [RHEA:18633]
  hydrogencarbonate + NH4(+) + 2 ATP = carbamoyl phosphate + 2 ADP + phosphate + 2 H(+) [RHEA:18029]

Sub-pathway: L-arginine from L-ornithine and carbamoyl phosphate
Step 2 of 3: argininosuccinate synthase (EC 6.3.4.5). Genes: argG (HELO_2743, E1V3E8)
  L-citrulline + L-aspartate + ATP = 2-(N(omega)-L-arginino)succinate + AMP + diphosphate + H(+) [RHEA:10932]
Step 3 of 3: argininosuccinate lyase (EC 4.3.2.1). Genes: argH (HELO_4256, E1VBI3)
  2-(N(omega)-L-arginino)succinate = fumarate + L-arginine [RHEA:24020]

Pathway: L-arginine biosynthesis (amino-acid biosynthesis) in Halomonas elongata DSM 2581.
